A KEGG organism pathway
Organism: Flaviramulus sp. BrNp1-15 (Prokaryotes > Bacteria > Bacteroidota > Flaviramulus)
Genes are placed on KEGG's reference pathway by orthology. The organism may not use every step.

Reactions:
* L-Tyrosine => L-Tyrosyl-tRNA(Tyr). ATP + L-Tyrosine + tRNA(Tyr) <=> AMP + Diphosphate + L-Tyrosyl-tRNA(Tyr) (R02918, EC 6.1.1.1). Catalysed by tyrosyl-tRNA synthetase: tyrS (MBM09_03470).
* L-Alanine => L-Alanyl-tRNA. ATP + L-Alanine + tRNA(Ala) <=> AMP + Diphosphate + L-Alanyl-tRNA (R03038, EC 6.1.1.7). Catalysed by alanyl-tRNA synthetase: alaS (MBM09_14850).
* L-Arginine => L-Arginyl-tRNA(Arg). ATP + L-Arginine + tRNA(Arg) <=> AMP + Diphosphate + L-Arginyl-tRNA(Arg) (R03646, EC 6.1.1.19). Catalysed by arginyl-tRNA synthetase: argS (MBM09_04590).
* L-Asparagine => L-Asparaginyl-tRNA(Asn). ATP + L-Asparagine + tRNA(Asn) <=> AMP + Diphosphate + L-Asparaginyl-tRNA(Asn) (R03648, EC 6.1.1.22). Catalysed by asparaginyl-tRNA synthetase: asnS (MBM09_00420).
* L-Asparaginyl-tRNA(Asn) => L-Aspartyl-tRNA(Asn). L-Asparaginyl-tRNA(Asn) + L-Glutamate + Orthophosphate + ADP <=> L-Aspartyl-tRNA(Asn) + L-Glutamine + ATP + H2O (R04212, EC 6.3.5.6). Catalysed by aspartyl-tRNA(Asn)/glutamyl-tRNA(Gln) amidotransferase subunit A: MBM09_04720.
* L-Cysteine => L-Cysteinyl-tRNA(Cys). ATP + L-Cysteine + tRNA(Cys) <=> AMP + Diphosphate + L-Cysteinyl-tRNA(Cys) (R03650, EC 6.1.1.16). Catalysed by cysteinyl-tRNA synthetase: cysS (MBM09_13045).
* L-Glutamine => Glutaminyl-tRNA. ATP + L-Glutamine + tRNA(Gln) <=> AMP + Diphosphate + Glutaminyl-tRNA (R03652, EC 6.1.1.18). Catalysed by glutaminyl-tRNA synthetase: MBM09_01780.
* Glutaminyl-tRNA => L-Glutamyl-tRNA(Gln). Glutaminyl-tRNA + L-Glutamate + Orthophosphate + ADP <=> L-Glutamyl-tRNA(Gln) + L-Glutamine + ATP + H2O (R03905, EC 6.3.5.7). Catalysed by aspartyl-tRNA(Asn)/glutamyl-tRNA(Gln) amidotransferase subunit A: MBM09_04720.
* Glycine => Glycyl-tRNA(Gly). ATP + Glycine + tRNA(Gly) <=> AMP + Diphosphate + Glycyl-tRNA(Gly) (R03654, EC 6.1.1.14). Catalysed by glycyl-tRNA synthetase: MBM09_03410.
* L-Histidine => L-Histidyl-tRNA(His). ATP + L-Histidine + tRNA(His) <=> AMP + Diphosphate + L-Histidyl-tRNA(His) (R03655, EC 6.1.1.21). Catalysed by histidyl-tRNA synthetase: hisS (MBM09_06775).
* L-Isoleucine => L-Isoleucyl-tRNA(Ile). ATP + L-Isoleucine + tRNA(Ile) <=> AMP + Diphosphate + L-Isoleucyl-tRNA(Ile) (R03656, EC 6.1.1.5). Catalysed by isoleucyl-tRNA synthetase: ileS (MBM09_02810).
* L-Leucine => L-Leucyl-tRNA. ATP + L-Leucine + tRNA(Leu) <=> AMP + Diphosphate + L-Leucyl-tRNA (R03657, EC 6.1.1.4). Catalysed by leucyl-tRNA synthetase: MBM09_03345.
* L-Lysine => L-Lysyl-tRNA. ATP + L-Lysine + tRNA(Lys) <=> AMP + Diphosphate + L-Lysyl-tRNA (R03658, EC 6.1.1.6). Catalysed by lysyl-tRNA synthetase, class II: lysS (MBM09_14730).
* L-Methionine => L-Methionyl-tRNA. ATP + L-Methionine + tRNA(Met) <=> AMP + Diphosphate + L-Methionyl-tRNA (R03659, EC 6.1.1.10). Catalysed by methionyl-tRNA synthetase: metG (MBM09_02410).
* L-Methionyl-tRNA + 10-Formyltetrahydrofolate <=> Tetrahydrofolate + N-Formylmethionyl-tRNA (R03940, EC 2.1.2.9). Catalysed by methionyl-tRNA formyltransferase: fmt (MBM09_11955).
* L-Phenylalanine => L-Phenylalanyl-tRNA(Phe). ATP + L-Phenylalanine + tRNA(Phe) <=> AMP + Diphosphate + L-Phenylalanyl-tRNA(Phe) (R03660, EC 6.1.1.20). Catalysed by phenylalanyl-tRNA synthetase alpha chain: pheS (MBM09_01065); phenylalanyl-tRNA synthetase beta chain: pheT (MBM09_09080).
* L-Proline => L-Prolyl-tRNA(Pro). ATP + L-Proline + tRNA(Pro) <=> AMP + Diphosphate + L-Prolyl-tRNA(Pro) (R03661, EC 6.1.1.15). Catalysed by prolyl-tRNA synthetase: proS (MBM09_13025).
* L-Serine => L-Seryl-tRNA(Ser). ATP + L-Serine + tRNA(Ser) <=> AMP + Diphosphate + L-Seryl-tRNA(Ser) (R03662, EC 6.1.1.11). Catalysed by seryl-tRNA synthetase: serS (MBM09_00940).
* L-Threonine => L-Threonyl-tRNA(Thr). ATP + L-Threonine + tRNA(Thr) <=> AMP + Diphosphate + L-Threonyl-tRNA(Thr) (R03663, EC 6.1.1.3). Catalysed by threonyl-tRNA synthetase: thrS (MBM09_12165).
* L-Tryptophan => L-Tryptophanyl-tRNA(Trp). ATP + L-Tryptophan + tRNA(Trp) <=> AMP + Diphosphate + L-Tryptophanyl-tRNA(Trp) (R03664, EC 6.1.1.2). Catalysed by tryptophanyl-tRNA synthetase: trpS (MBM09_02160).
* L-Valine => L-Valyl-tRNA(Val). ATP + L-Valine + tRNA(Val) <=> AMP + Diphosphate + L-Valyl-tRNA(Val) (R03665, EC 6.1.1.9). Catalysed by valyl-tRNA synthetase: MBM09_05865.
* L-Aspartate => L-Aspartyl-tRNA(Asp). tRNA(Asp) + L-Aspartate + ATP <=> L-Aspartyl-tRNA(Asp) + Diphosphate + AMP (R05577, EC 6.1.1.12). Catalysed by aspartyl-tRNA synthetase: aspS (MBM09_00590), gatB_aspS (MBM09_04715).
* L-Glutamate => L-Glutamyl-tRNA(Glu). tRNA(Glu) + L-Glutamate + ATP <=> L-Glutamyl-tRNA(Glu) + Diphosphate + AMP (R05578, EC 6.1.1.17). Catalysed by glutamyl-tRNA synthetase: gltX (MBM09_01805).
* L-Serine => L-Seryl-tRNA(Sec). ATP + L-Serine + tRNA(Sec) <=> AMP + Diphosphate + L-Seryl-tRNA(Sec) (R08218, EC 6.1.1.11). Catalysed by seryl-tRNA synthetase: serS.

Name of this pathway: Aminoacyl-tRNA biosynthesis - Flaviramulus sp. BrNp1-15
KEGG pathway sabu00970
Class: Genetic Information Processing > Translation
